Pathway: Choline metabolism in cancer - Pan troglodytes (chimpanzee)
KEGG pathway ptr05231
Organism: Pan troglodytes (chimpanzee) (Eukaryotes > Animals > Mammals > Primates)
Genes are placed on KEGG's reference pathway by orthology. The organism may not use every step.
Class: Human Diseases > Cancer: overview

Abnormal choline metabolism is emerging as a metabolic hallmark that is associated with oncogenesis and tumour progression. Following transformation, oncogenic signalling via pathways such as the RAS and PI3K-AKT pathways, and transcription factors associated with oncogenesis such as hypoxia-inducible factor 1 (HIF1) mediate overexpression and activation of choline cycle enzymes, which causes increased levels of choline-containing precursors and breakdown products of membrane phospholipids. These products of choline phospholipid metabolism, such as phosphocholine (PCho), diacylglycerol (DAG) and phosphatidic acid, may function as second messengers that are essential for the mitogenic activity of growth factors, particularly in the activation of the ras-raf-1-MAPK cascade and protein kinase C pathway.

## Interactions and regulation (reference wiring, genes placed by orthology)
* Key: -> activation, -| inhibition, => induced expression, =| repressed expression, --- binding, -+- dissociation, ..> indirect effect, -/- lost interaction, ... state change.
* EGF group (EGF, PDGFB, PDGFA, PDGFD, PDGFC) -> EGFR/PDGFRA/PDGFRB
* EGFR/PDGFRA/PDGFRB -> GRB2; PIK3CD group (PIK3CD, PIK3CA, PIK3CB, PIK3R2, PIK3R3, PIK3R1)
* GRB2 -> SOS2/SOS1
* SOS2/SOS1 -> HRAS/KRAS/NRAS
* HRAS/KRAS/NRAS -> RAF1; RGL4/RALGDS
* HRAS/KRAS/NRAS -> PLD2/PLD1; PLCG1 (indirect effect)
* RAF1 -> PLD2/PLD1; CHKA/CHKB (indirect effect)
* RAF1 -> MAP2K1/MAP2K2/100611792 [MAP2K2] (phosphorylation)
* MAP2K1/MAP2K2/100611792 [MAP2K2] -> MAPK3/MAPK1 (phosphorylation)
* MAPK3/MAPK1 -| PCYT1B/PCYT1A (phosphorylation)
* MAPK3/MAPK1 => PLA2G4D group (PLA2G4D, PLA2G4F, cytosolic phospholipase A2 beta-like, PLA2G4E, PLA2G4C, PLA2G4A, PLA2G4B, 104004422 [PLA2G4], 107973006 [PLA2G4], 129135285 [PLA2G4], 129144382 [PLA2G4], 748548 [PLA2G4])
* RGL4/RALGDS -> MAPK8/MAPK10/MAPK9
* RGL4/RALGDS -> PLD2/PLD1; CHKA/CHKB (indirect effect)
* MAPK8/MAPK10/MAPK9 -| PCYT1B/PCYT1A (phosphorylation)
* MAPK8/MAPK10/MAPK9 => PLA2G4D group
* PIK3CD group -> Phosphatidylinositol-3,4,5-trisphosphate
* PIK3CD group -> CHKA/CHKB; PLD2/PLD1 (indirect effect)
* Phosphatidylinositol-3,4,5-trisphosphate -> PDPK1/112205915 [PDPK1]
* PDPK1/112205915 [PDPK1] -> AKT3/AKT2/AKT1
* AKT3/AKT2/AKT1 -| TSC1/TSC2 (phosphorylation)
* RHEB -> MTOR
* MTOR -> RPS6KB1/RPS6KB2 (phosphorylation)
* MTOR -| EIF4EBP1 (phosphorylation)
* SP1 -> SLC5A7 group (SLC5A7, SLC44A1, SLC44A2, SLC44A5, SLC44A4, SLC44A3, SLC22A1, SLC22A2, SLC22A3, SLC22A5, SLC22A4) (indirect effect)
* HIF1A -> CHKA/CHKB (indirect effect)
* Phosphatidate -> RAF1; MTOR; PIP5K1C/PIP5K1A/PIP5K1B; RAC1 group (RAC1, RAC2, RAC3, 465884 [RAC1])
* RAC1 group -> WASF1 group (WASF1, WASF2, WASF3, 473870 [WASF2]) (indirect effect)
* PIP5K1C/PIP5K1A/PIP5K1B -> WASL/WAS (indirect effect)
* JUN/FOS -> CHKA/CHKB (indirect effect)
* SP1 -> PLD2/PLD1 (indirect effect)
* SP1 -> PCYT1B/PCYT1A (indirect effect)
* Diacylglycerol -> PRKCB/PRKCA/PRKCG

## Genes
* PIP5K1C (455590): phosphatidylinositol 4-phosphate 5-kinase type-1 gamma isoform X1 [K00889; EC 2.7.1.68]
* PIP5K1A (457288): phosphatidylinositol 4-phosphate 5-kinase type-1 alpha [K00889; EC 2.7.1.68]
* PIP5K1B (464513): phosphatidylinositol 4-phosphate 5-kinase type-1 beta isoform X1 [K00889; EC 2.7.1.68]
* DGKZ (451153): diacylglycerol kinase zeta isoform X1 [K00901; EC 2.7.1.107]
* DGKA (451976): diacylglycerol kinase alpha isoform X3 [K00901; EC 2.7.1.107]
* DGKH (452564): diacylglycerol kinase eta isoform X3 [K00901; EC 2.7.1.107]
* DGKD (460025): diacylglycerol kinase delta isoform X3 [K00901; EC 2.7.1.107]
* DGKG (460907): diacylglycerol kinase gamma isoform X5 [K00901; EC 2.7.1.107]
* DGKQ (461052): diacylglycerol kinase theta isoform X1 [K00901; EC 2.7.1.107]
* DGKB (463271): diacylglycerol kinase beta isoform X1 [K00901; EC 2.7.1.107]
* DGKE (468414): diacylglycerol kinase epsilon isoform X2 [K00901; EC 2.7.1.107]
* DGKK (473607): diacylglycerol kinase kappa isoform X1 [K00901; EC 2.7.1.107]
* DGKI (738801): diacylglycerol kinase iota isoform X4 [K00901; EC 2.7.1.107]
* PIK3CD (457922): phosphatidylinositol 4,5-bisphosphate 3-kinase catalytic subunit delta isoform isoform X1 [K00922; EC 2.7.1.153]
* PIK3CA (460858): phosphatidylinositol 4,5-bisphosphate 3-kinase catalytic subunit alpha isoform [K00922; EC 2.7.1.153]
* PIK3CB (471079): phosphatidylinositol 4,5-bisphosphate 3-kinase catalytic subunit beta isoform isoform X1 [K00922; EC 2.7.1.153]
* PCYT1B (465542): choline-phosphate cytidylyltransferase B isoform X1 [K00968; EC 2.7.7.15]
* PCYT1A (471049): choline-phosphate cytidylyltransferase A [K00968; EC 2.7.7.15]
* 104003611: cholinephosphotransferase 1-like [K00994; EC 2.7.8.2]
* CHPT1 (467109): cholinephosphotransferase 1 isoform X1 [K00994; EC 2.7.8.2]
* PLPP2 (455525): phospholipid phosphatase 2 isoform X1 [K01080; EC 3.1.3.4, 3.1.3.113, 3.1.3.114, 3.1.3.115]
* PLPP3 (456884): phospholipid phosphatase 3 [K01080; EC 3.1.3.4, 3.1.3.113, 3.1.3.114, 3.1.3.115]
* PLPP1 (461869): phospholipid phosphatase 1 isoform X1 [K01080; EC 3.1.3.4, 3.1.3.113, 3.1.3.114, 3.1.3.115]
* PLD2 (454454): phospholipase D2 isoform X1 [K01115; EC 3.1.4.4]
* PLD1 (470996): phospholipase D1 isoform X1 [K01115; EC 3.1.4.4]
* PLCG1 (458253): 1-phosphatidylinositol 4,5-bisphosphate phosphodiesterase gamma-1 isoform X1 [K01116; EC 3.1.4.11]
* PIK3R2 (455855): phosphatidylinositol 3-kinase regulatory subunit beta [K02649]
* PIK3R3 (456565): phosphatidylinositol 3-kinase regulatory subunit gamma isoform X2 [K02649]
* PIK3R1 (461836): phosphatidylinositol 3-kinase regulatory subunit alpha isoform X2 [K02649]
* PRKCB (453993): protein kinase C beta type isoform X2 [K02677, K19662; EC 2.7.11.13, 2.7.11.13]
* PRKCA (454832): protein kinase C alpha type isoform X2 [K02677; EC 2.7.11.13]
* PRKCG (456276): protein kinase C gamma type [K02677, K19663; EC 2.7.11.13, 2.7.11.13]
* HRAS (466302): GTPase HRas isoform X1 [K02833]
* SOS2 (452897): son of sevenless homolog 2 isoform X1 [K03099]
* SOS1 (459171): son of sevenless homolog 1 isoform X2 [K03099]
* EGF (461435): pro-epidermal growth factor isoform X3 [K04357]
* PDGFB (458844): platelet-derived growth factor subunit B isoform X1 [K04359, K17386]
* PDGFA (740202): platelet-derived growth factor subunit A isoform X2 [K04359]
* EGFR (463415): epidermal growth factor receptor isoform X2 [K04361; EC 2.7.10.1]
* PDGFRA (461318): platelet-derived growth factor receptor alpha isoform X1 [K04363; EC 2.7.10.1]
* GRB2 (737245): growth factor receptor-bound protein 2 [K04364]
* RAF1 (460182): RAF proto-oncogene serine/threonine-protein kinase isoform X2 [K04366; EC 2.7.11.1]
* MAP2K1 (450188): dual specificity mitogen-activated protein kinase kinase 1 [K04368; EC 2.7.12.2]
* 100611792: dual specificity mitogen-activated protein kinase kinase 2-like [K04369; EC 2.7.12.2]
* MAP2K2 (456390): dual specificity mitogen-activated protein kinase kinase 2 isoform X1 [K04369; EC 2.7.12.2]
* MAPK3 (454037): mitogen-activated protein kinase 3 isoform X1 [K04371; EC 2.7.11.24]
* MAPK1 (458680): mitogen-activated protein kinase 1 [K04371; EC 2.7.11.24]
* FOS (453047): proto-oncogene c-Fos [K04379]
* 465884: ras-related C3 botulinum toxin substrate 1-like [K04392]
* RAC1 (741907): ras-related C3 botulinum toxin substrate 1 [K04392]
* MAPK8 (450445): mitogen-activated protein kinase 8 isoform X1 [K04440; EC 2.7.11.24]
* MAPK10 (461358): mitogen-activated protein kinase 10 isoform X3 [K04440; EC 2.7.11.24]
* MAPK9 (462336): mitogen-activated protein kinase 9 isoform X1 [K04440; EC 2.7.11.24]
* JUN (456893): transcription factor AP-1 [K04448]
* AKT3 (100609583): RAC-gamma serine/threonine-protein kinase [K04456; EC 2.7.11.1]
* AKT2 (456035): RAC-beta serine/threonine-protein kinase isoform X4 [K04456; EC 2.7.11.1]
* AKT1 (740898): RAC-alpha serine/threonine-protein kinase isoform X1 [K04456; EC 2.7.11.1]
* SP1 (451939): transcription factor Sp1 isoform X1 [K04684]
* RPS6KB1 (468426): ribosomal protein S6 kinase beta-1 isoform X1 [K04688; EC 2.7.11.1]
* RPS6KB2 (746903): ribosomal protein S6 kinase beta-2 [K04688; EC 2.7.11.1]
* PDGFRB (462188): platelet-derived growth factor receptor beta isoform X1 [K05089; EC 2.7.10.1]
* PDGFD (466765): platelet-derived growth factor D isoform X2 [K05450]
* PDGFC (736477): platelet-derived growth factor C [K05450]
* WASL (463688): actin nucleation-promoting factor WASL [K05747]
* WAS (743187): actin nucleation-promoting factor WAS [K05747]
* WASF2 (456675): actin-binding protein WASF2 [K05748]
* 473870: WAS protein family, member 2 [K05748]
* WASF1 (462935): actin-binding protein WASF1 isoform X2 [K05753]
* WASF3 (452502): actin-binding protein WASF3 [K06083]
* LYPLA1 (464177): acyl-protein thioesterase 1 isoform X3 [K06128; EC 3.1.1.5]
* 112205915: LOW QUALITY PROTEIN: putative 3-phosphoinositide-dependent protein kinase 2 [K06276; EC 2.7.11.1]
* PDPK1 (467875): 3-phosphoinositide-dependent protein kinase 1 isoform X1 [K06276; EC 2.7.11.1]
* SLC44A1 (464632): choline transporter-like protein 1 isoform X3 [K06515]
* MTOR (457945): serine/threonine-protein kinase mTOR isoform X1 [K07203; EC 2.7.11.1]
* EIF4EBP1 (464114): eukaryotic translation initiation factor 4E-binding protein 1 [K07205]
* TSC1 (464818): hamartin isoform X1 [K07206]
* TSC2 (468086): tuberin isoform X1 [K07207]
* RHEB (463880): GTP-binding protein Rheb isoform X2 [K07208]
* KRAS (473387): GTPase KRas isoform X1 [K07827]
* NRAS (742713): GTPase NRas [K07828]
* RAC2 (742575): ras-related C3 botulinum toxin substrate 2 [K07860]
* RAC3 (747131): ras-related C3 botulinum toxin substrate 3 isoform X1 [K07861]
* SLC22A1 (472177): solute carrier family 22 member 1 isoform X1 [K08198]
* SLC22A2 (463113): solute carrier family 22 member 2 isoform X3 [K08199]
* SLC22A3 (463114): solute carrier family 22 member 3 [K08200]
* SLC22A5 (462049): solute carrier family 22 member 5 isoform X1 [K08202]
* SLC22A4 (743741): solute carrier family 22 member 4 isoform X1 [K08202]
* HIF1A (746195): hypoxia-inducible factor 1-alpha isoform X6 [K08268]
* RGL4 (458697): ral-GDS-related protein [K08732]
* RALGDS (464824): ral guanine nucleotide dissociation stimulator isoform X7 [K08732]
* CHKA (451376): choline kinase alpha [K14156; EC 2.7.1.32, 2.7.1.82]
* CHKB (739393): choline/ethanolamine kinase isoform X1 [K14156; EC 2.7.1.32, 2.7.1.82]
* SLC5A7 (470492): high affinity choline transporter 1 [K14387]
* SLC44A3 (469387): choline transporter-like protein 3 isoform X5 [K15282]
* SLC44A2 (455711): choline transporter-like protein 2 isoform X3 [K15377]
* SLC44A5 (456953): choline transporter-like protein 5 isoform X3 [K15377]
* SLC44A4 (462571): choline transporter-like protein 4 isoform X1 [K15377]
* PLA2G4D (100610135): cytosolic phospholipase A2 delta [K16342; EC 3.1.1.4]
* 104004422: cytosolic phospholipase A2 beta isoform X2 [K16342; EC 3.1.1.4]
* 107973006: cytosolic phospholipase A2 beta-like [K16342; EC 3.1.1.4]
* 129135285: cytosolic phospholipase A2 beta-like isoform X1 [K16342; EC 3.1.1.4]
* 129144382: cytosolic phospholipase A2 beta-like isoform X1 [K16342; EC 3.1.1.4]
* PLA2G4F (453356): cytosolic phospholipase A2 zeta isoform X2 [K16342; EC 3.1.1.4]
* cytosolic phospholipase A2 beta-like (453706): K16342 cytosolic phospholipase A2 [K16342; EC 3.1.1.4]
* PLA2G4E (467664): cytosolic phospholipase A2 epsilon [K16342; EC 3.1.1.4]
* PLA2G4C (468935): cytosolic phospholipase A2 gamma isoform X4 [K16342; EC 3.1.1.4]
* PLA2G4A (469617): cytosolic phospholipase A2 isoform X1 [K16342; EC 3.1.1.4]
* PLA2G4B (739598): phospholipase A2, group IVB [K16342; EC 3.1.1.4]
* PLA2G4B (739798): phospholipase A2, group IVB [K16342; EC 3.1.1.4]
* PLA2G4B (740368): phospholipase A2, group IVB [K16342; EC 3.1.1.4]
* PLA2G4B (747584): LOW QUALITY PROTEIN: cytosolic phospholipase A2 beta [K16342; EC 3.1.1.4]
* 748548: jmjC domain-containing protein 7-like [K16342; EC 3.1.1.4]
* PLA2G4B (748705): phospholipase A2, group IVB [K16342; EC 3.1.1.4]
* PLA2G4B (749457): phospholipase A2, group IVB [K16342; EC 3.1.1.4]
* PLA2G4B (749464): cytosolic phospholipase A2 beta isoform X1 [K16342; EC 3.1.1.4]
* GPCPD1 (458085): glycerophosphocholine phosphodiesterase GPCPD1 isoform X1 [K18695; EC 3.1.4.2]
